Malonyl-CoA biosynthesis in Clostridium isatidis

Class: Lipid metabolism. Proteins placed by automatic annotation (unreviewed entries).

Sub-pathway: malonyl-CoA from acetyl-CoA
Step 1 of 1: biotin carboxylase (EC 6.3.4.14). Genes: BEN51_08925 (A0A343JDJ3)
  N(6)-biotinyl-L-lysyl-[protein] + hydrogencarbonate + ATP = N(6)-carboxybiotinyl-L-lysyl-[protein] + ADP + phosphate + H(+) [RHEA:13501]
Step 1 of 1: acetyl-CoA carboxytransferase (EC 2.1.3.15). Genes: accD (BEN51_08920, A0A343JDJ2), BEN51_08915 (A0A343JG37)
  N(6)-carboxybiotinyl-L-lysyl-[protein] + acetyl-CoA = N(6)-biotinyl-L-lysyl-[protein] + malonyl-CoA [RHEA:54728]
